Pathway: RNA polymerase - Nocardiopsis changdeensis
KEGG pathway ncg03020
Organism: Nocardiopsis changdeensis (Prokaryotes > Bacteria > Actinomycetota > Nocardiopsis)
Genes are placed on KEGG's reference pathway by orthology. The organism may not use every step.
Only part of this genome's gene assignments is listed here.
Class: Genetic Information Processing > Transcription

Genes:
* KGD84_28015: DNA-directed RNA polymerase subunit alpha [K03040; EC 2.7.7.6]
* rpoB (KGD84_28195): DNA-directed RNA polymerase subunit beta [K03043; EC 2.7.7.6]
* KGD84_28190: DNA-directed RNA polymerase subunit beta' [K03046; EC 2.7.7.6]
* KGD84_09715: DNA-directed RNA polymerase subunit omega [K03060; EC 2.7.7.6]
